D-erythroascorbate biosynthesis in Rasamsonia emersonii CBS 393.64

Class: Cofactor biosynthesis. Proteins placed by automatic annotation (unreviewed entries).

Sub-pathway: dehydro-D-arabinono-1,4-lactone from D-arabinose
Step 2 of 2: D-arabinono-1,4-lactone oxidase (EC 1.1.3.37). Genes: T310_1796 (A0A0F4Z0X7)
  D-arabinono-1,4-lactone + O2 = dehydro-D-arabinono-1,4-lactone + H2O2 + H(+) [RHEA:23756]
